Pathway: Homologous recombination - Aerococcus mictus
KEGG pathway amit03440
Organism: Aerococcus mictus (Prokaryotes > Bacteria > Bacilli > Aerococcus)
Projected from a reference pathway through KEGG orthologs, so not all of it need apply to this organism.
Only part of this genome's gene assignments is listed here.
Class: Genetic Information Processing > Replication and repair

Homologous recombination (HR) is essential for the accurate repair of DNA double-strand breaks (DSBs), potentially lethal lesions. HR takes place in the late S-G2 phase of the cell cycle and involves the generation of a single-stranded region of DNA, followed by strand invasion, formation of a Holliday junction, DNA synthesis using the intact strand as a template, branch migration and resolution. It is investigated that RecA/Rad51 family proteins play a central role. The breast cancer susceptibility protein Brca2 and the RecQ helicase BLM (Bloom syndrome mutated) are tumor suppressors that maintain genome integrity, at least in part, through HR.

Genes:
pnp (DBT49_0002675): polyribonucleotide nucleotidyltransferase [K00962; EC 2.7.7.8]
DBT49_0001790: crossover junction endodeoxyribonuclease RuvC [K01159; EC 3.1.21.10]
dnaB (DBT49_0000165): replicative DNA helicase [K02314; EC 5.6.2.3]
dnaG (DBT49_0004590): DNA primase [K02316; EC 2.7.7.101]
polA (DBT49_0003090): DNA polymerase I [K02335; EC 2.7.7.7]
DBT49_0003925: DNA polymerase III subunit alpha [K02337; EC 2.7.7.7]
dnaN (DBT49_0000010): DNA polymerase III subunit beta [K02338; EC 2.7.7.7]
holA (DBT49_0002650): DNA polymerase III subunit delta [K02340; EC 2.7.7.7]
holB (DBT49_0008130): DNA polymerase III subunit delta' [K02341; EC 2.7.7.7]
DBT49_0003740: 3'-5' exonuclease [K02342; EC 2.7.7.7]
DBT49_0006045: 3'-5' exonuclease [K02342; EC 2.7.7.7]
dnaX (DBT49_0008150): DNA polymerase III subunit gamma/tau [K02343; EC 2.7.7.7]
ssb (DBT49_0000120): single-stranded DNA-binding protein [K03111]
DBT49_0008600: SMC family ATPase [K03546]
DBT49_0008605: exonuclease SbcCD subunit D [K03547]
ruvA (DBT49_0003910): Holliday junction branch migration protein RuvA [K03550]
ruvB (DBT49_0003915): Holliday junction branch migration DNA helicase RuvB [K03551; EC 5.6.2.4]
recA (DBT49_0003560): recombinase RecA [K03553]
DBT49_0007380: RecX family transcriptional regulator [K03565]
DBT49_0005710: ATP-dependent RecD-like DNA helicase [K03581; EC 3.1.11.5]
recO (DBT49_0005420): DNA repair protein RecO [K03584]
recF (DBT49_0000025): DNA replication/repair protein RecF [K03629]
recN (DBT49_0006205): DNA repair protein RecN [K03631]
DBT49_0003995: RecQ family ATP-dependent DNA helicase [K03654; EC 5.6.2.4]
recQ (DBT49_0004985): DNA helicase RecQ [K03654; EC 5.6.2.4]
recG (DBT49_0002775): ATP-dependent DNA helicase RecG [K03655; EC 5.6.2.4]
DBT49_0000475: UvrD-helicase domain-containing protein [K03657; EC 5.6.2.4]
recU (DBT49_0004570): Holliday junction resolvase RecU [K03700]
DBT49_0004915: PolC-type DNA polymerase III [K03763; EC 2.7.7.7]
priA (DBT49_0002715): primosomal protein N' [K04066; EC 5.6.2.4]
recR (DBT49_0008140): recombination mediator RecR [K06187]
recJ (DBT49_0005390): single-stranded-DNA-specific exonuclease RecJ [K07462; EC 3.1.-.-]
dnaI (DBT49_0003115): primosomal protein DnaI [K11144]
addA (DBT49_0004765): helicase-exonuclease AddAB subunit AddA [K16898; EC 5.6.2.4, 3.1.-.-]
DBT49_0004760: PD-(D/E)XK nuclease family protein [K16899; EC 5.6.2.4, 3.1.-.-]
